# Pantothenate and CoA biosynthesis - Rickettsia rickettsii Iowa
KEGG pathway rrj00770
Organism: Rickettsia rickettsii Iowa (Prokaryotes > Bacteria > Alphaproteobacteria > Rickettsia)
The steps and any description are KEGG's general ones. This genome's genes are matched to them by orthology.
Class: Metabolism > Metabolism of cofactors and vitamins

## Reactions
L-Valine <=> 3-Methyl-2-oxobutanoic acid. L-Valine + 2-Oxoglutarate <=> 3-Methyl-2-oxobutanoic acid + L-Glutamate (R01214, EC 2.6.1.42). Catalysed by branched-chain amino acid aminotransferase: RrIowa_0708.
Dephospho-CoA => CoA. ATP + Dephospho-CoA <=> ADP + CoA (R00130, EC 2.7.1.24). Catalysed by dephospho-CoA kinase: RrIowa_1324.
CoA + Apo-[acyl-carrier protein] => Acyl-carrier protein + Adenosine 3',5'-bisphosphate. CoA + Apo-[acyl-carrier protein] <=> Adenosine 3',5'-bisphosphate + Acyl-carrier protein (R01625, EC 2.7.8.7). Catalysed by holo-[acyl-carrier protein] synthase: RrIowa_1048.
